Carbohydrates and related molecules in Brenneria goodwinii OBR1
Subsystem of EMBL GEMs Brenneria goodwinii OBR1, a genome-scale metabolic model of Brenneria goodwinii OBR1. It holds 8 reactions and 4 genes.
The model file names no subsystems; reactions are grouped by the subsystem or pathway that their identifiers have in BiGG, VMH, KEGG or MetaCyc, so a group may be only a fragment of its pathway.

1. Beta glucosidase  cellobiose (BG_CELLB), EC 3.2.1.21, 3.2.1.74
   H2O + Cellobiose => 2 D-Glucose  (extracellular space)
   Genes: WP_048638590.1

2. Beta glucosidase  methyl alpha D glucoside (BG_MADG), EC 3.2.1.21
   H2O + Alpha Methyl D glucoside => D-Glucose + Methanol  (extracellular space)
   Genes: WP_048638590.1

3. Beta glucosidase (BG_MBDG), EC 3.2.1.21
   H2O + Beta Methylglucoside => D-Glucose + Methanol  (extracellular space)
   Genes: WP_048638590.1

4. Galactarate dehydratase (GALCTD_1), EC 4.2.1.42
   D Galactarate => H2O + 5 Dehydro 4 deoxy D glucarate  (cytosol)
   Genes: WP_048637613.1

5. 5 dehydro 4 deoxyglucarate aldolase (GLCRAL_1), EC 4.1.2.20
   5 Dehydro 4 deoxy D glucarate => Pyruvate + 2 Hydroxy 3 oxopropanoate  (cytosol)

6. 2 hydroxy 3 oxopropionate reductase  NAD (HOXPRx), EC 1.1.1, 1.1.1.60
   (R)-Glycerate + NAD+ <=> H+ + NADH + 2 Hydroxy 3 oxopropanoate  (cytosol)

7. Alpha N arabinofuranosidase (LAAF)
   3 H2O + Alpha L Arabinan => 3 L-Arabinose  (extracellular space)
   Genes: WP_048639803.1

8. Maltodextrin glucosidase  dextrin (MLTG6)
   2 H2O + Dextrin => 2 D-Glucose  (cytosol)
   Genes: WP_048636263.1

Genes: WP_048638590.1, WP_048637613.1, WP_048639803.1, WP_048636263.1